L-leucine degradation in Ooceraea biroi

Class: Amino-acid degradation. Proteins placed by automatic annotation (unreviewed entries).

Sub-pathway: (S)-3-hydroxy-3-methylglutaryl-CoA from 3-isovaleryl-CoA
Step 1 of 3: isovaleryl-CoA dehydrogenase (EC 1.3.8.4); short-chain acyl-CoA dehydrogenase (EC 1.3.8.1). Genes: X777_15747 (A0A026WU13)
  3-methylbutanoyl-CoA + oxidized [electron-transfer flavoprotein] + H(+) = 3-methylbut-2-enoyl-CoA + reduced [electron-transfer flavoprotein] [RHEA:12276]
  butanoyl-CoA + oxidized [electron-transfer flavoprotein] + H(+) = (2E)-butenoyl-CoA + reduced [electron-transfer flavoprotein] [RHEA:24004]
  pentanoyl-CoA + oxidized [electron-transfer flavoprotein] + H(+) = (2E)-pentenoyl-CoA + reduced [electron-transfer flavoprotein] [RHEA:43456]
  hexanoyl-CoA + oxidized [electron-transfer flavoprotein] + H(+) = (2E)-hexenoyl-CoA + reduced [electron-transfer flavoprotein] [RHEA:43464]
Step 2 of 3: methylcrotonoyl-CoA carboxylase (EC 6.4.1.4). Genes: X777_10768 (A0A026W3Y9)
  3-methylbut-2-enoyl-CoA + hydrogencarbonate + ATP = 3-methyl-(2E)-glutaconyl-CoA + ADP + phosphate + H(+) [RHEA:13589]
